A KEGG organism pathway
Organism: Salicibibacter halophilus (Prokaryotes > Bacteria > Bacilli > Salicibibacter)
The steps and any description are KEGG's general ones. This genome's genes are matched to them by orthology.

Reaction sequence 1 (genes listed for only part of it):
(1) CO2 + D-Ribulose 1,5-bisphosphate => 3-Phospho-D-glycerate. Reaction R00024. No gene is listed for this step.
(2) 3-Phospho-D-glycerate => 3-Phospho-D-glyceroyl phosphate. ATP + 3-Phospho-D-glycerate <=> ADP + 3-Phospho-D-glyceroyl phosphate (R01512, EC 2.7.2.3). Catalysed by phosphoglycerate kinase: EPH95_12435.
(3) 3-Phospho-D-glyceroyl phosphate => D-Glyceraldehyde 3-phosphate. D-Glyceraldehyde 3-phosphate + Orthophosphate + NAD+ <=> 3-Phospho-D-glyceroyl phosphate + NADH + H+ (R01061, EC 1.2.1.12, 1.2.1.59). Catalysed by glyceraldehyde 3-phosphate dehydrogenase (phosphorylating): gap (EPH95_12430); glyceraldehyde-3-phosphate dehydrogenase (NAD(P)+) (phosphorylating): EPH95_07985. Alternatively: D-Glyceraldehyde 3-phosphate + Orthophosphate + NADP+ <=> 3-Phospho-D-glyceroyl phosphate + NADPH + H+ (R01063, EC 1.2.1.59). Catalysed by glyceraldehyde-3-phosphate dehydrogenase (NAD(P)+) (phosphorylating): EPH95_07985.
(4) D-Glyceraldehyde 3-phosphate <=> Glycerone phosphate (R01015, EC 5.3.1.1). Catalysed by triosephosphate isomerase (TIM): EPH95_12440.
(5) D-Glyceraldehyde 3-phosphate + Glycerone phosphate => D-Fructose 1,6-bisphosphate. D-Fructose 1,6-bisphosphate <=> Glycerone phosphate + D-Glyceraldehyde 3-phosphate (R01068, EC 4.1.2.13). Catalysed by fructose-bisphosphate aldolase, class I: EPH95_03635.
(6) D-Fructose 1,6-bisphosphate => D-Fructose 6-phosphate. D-Fructose 1,6-bisphosphate + H2O <=> D-Fructose 6-phosphate + Orthophosphate (R00762, EC 3.1.3.11). Catalysed by fructose-1,6-bisphosphatase II: glpX (EPH95_09120), glpX (EPH95_11650).
(7) D-Fructose 6-phosphate + D-Glyceraldehyde 3-phosphate <=> D-Erythrose 4-phosphate + D-Xylulose 5-phosphate (R01067, EC 2.2.1.1). Catalysed by transketolase: tkt (EPH95_02195).
(8) D-Erythrose 4-phosphate + Glycerone phosphate => Sedoheptulose 1,7-bisphosphate. Sedoheptulose 1,7-bisphosphate <=> Glycerone phosphate + D-Erythrose 4-phosphate (R01829, EC 4.1.2.13). Catalysed by fructose-bisphosphate aldolase, class I: EPH95_03635.
(9) From the product of step 7: D-Erythrose 4-phosphate + D-Fructose 6-phosphate => Sedoheptulose 7-phosphate + D-Glyceraldehyde 3-phosphate. Sedoheptulose 7-phosphate + D-Glyceraldehyde 3-phosphate <=> D-Erythrose 4-phosphate + D-Fructose 6-phosphate (R08575, EC 2.2.1.2). Catalysed by transaldolase: fsa (EPH95_11640).
(10) From the product of step 8: Sedoheptulose 1,7-bisphosphate => Sedoheptulose 7-phosphate. Reaction R01845. No gene is listed for this step.
(11) Sedoheptulose 7-phosphate + D-Glyceraldehyde 3-phosphate <=> D-Ribose 5-phosphate + D-Xylulose 5-phosphate (R01641, EC 2.2.1.1). Catalysed by transketolase: tkt.
(12) D-Ribose 5-phosphate <=> D-Ribulose 5-phosphate (R01056, EC 5.3.1.6). Catalysed by ribose 5-phosphate isomerase A: rpiA (EPH95_16420); ribose 5-phosphate isomerase B: rpiB (EPH95_11705).
(13) From the product of step 11: D-Xylulose 5-phosphate => D-Ribulose 5-phosphate. D-Ribulose 5-phosphate <=> D-Xylulose 5-phosphate (R01529, EC 5.1.3.1). Catalysed by ribulose-phosphate 3-epimerase: EPH95_04675.
(14) D-Ribulose 5-phosphate => D-Ribulose 1,5-bisphosphate. Reaction R01523. No gene is listed for this step.

Further reactions:
* Oxaloacetate => (S)-Malate. (S)-Malate + NAD+ <=> Oxaloacetate + NADH + H+ (R00342, EC 1.1.1.37). Catalysed by malate dehydrogenase: mdh (EPH95_08095).
* Oxaloacetate => Phosphoenolpyruvate. ATP + Oxaloacetate <=> ADP + Phosphoenolpyruvate + CO2 (R00341, EC 4.1.1.49). Catalysed by phosphoenolpyruvate carboxykinase (ATP): pckA (EPH95_08710).

Name of this pathway: Carbon fixation in photosynthetic organisms - Salicibibacter halophilus
KEGG pathway sale00710
Class: Metabolism > Energy metabolism
